Pathway: RNA polymerase - Permianibacter aggregans
KEGG pathway pagr03020
Organism: Permianibacter aggregans (Prokaryotes > Bacteria > other Gammaproteobacteria > Permianibacter)
The steps and any description are KEGG's general ones. This genome's genes are matched to them by orthology.
Class: Genetic Information Processing > Transcription

Genes:
rpoB (E2H98_05740): DNA-directed RNA polymerase subunit beta [K03043; EC 2.7.7.6]
rpoC (E2H98_05735): DNA-directed RNA polymerase subunit beta' [K03046; EC 2.7.7.6]
rpoA (E2H98_14760): DNA-directed RNA polymerase subunit alpha [K03040; EC 2.7.7.6]
rpoZ (E2H98_06825): DNA-directed RNA polymerase subunit omega [K03060; EC 2.7.7.6]
